MapMan bin: RNA processing > RNA surveillance > mRNA deadenylation-dependent decay
Species: Fragaria vesca
Database: MapMan bin assignment (PLAZA 5.0)
Identifier: 16.4.2
Parent bin: RNA processing > RNA surveillance
Child terms with annotated genes: RNA processing > RNA surveillance > mRNA deadenylation-dependent decay > mRNA deadenylation (9); RNA processing > RNA surveillance > mRNA deadenylation-dependent decay > mRNA decapping complex (8); RNA processing > RNA surveillance > mRNA deadenylation-dependent decay > exoribonuclease (XRN4) (1); RNA processing > RNA surveillance > mRNA deadenylation-dependent decay > XRN4-exoribonuclease cofactor (LARP1) (1); RNA processing > RNA surveillance > mRNA deadenylation-dependent decay > mRNA decay factor (PAT1) (2); RNA processing > RNA surveillance > mRNA deadenylation-dependent decay > mRNA helicase (DHH1/DDX6) (1); RNA processing > RNA surveillance > mRNA deadenylation-dependent decay > exoribonuclease (SOV) (1)

RNA processing > RNA surveillance > mRNA deadenylation-dependent decay > mRNA deadenylation (9):
- FvH4_3g25960
- FvH4_3g33920
- FvH4_3g34620
- FvH4_3g42970
- FvH4_5g18220
- FvH4_5g37360
- FvH4_6g15190
- FvH4_6g21630
- FvH4_7g10770

RNA processing > RNA surveillance > mRNA deadenylation-dependent decay > mRNA decapping complex (8):
FvH4_2g18840, FvH4_3g25640, FvH4_3g41980, FvH4_3g42820, FvH4_4g28240, FvH4_6g19510, FvH4_7g09190, FvH4_7g09200

RNA processing > RNA surveillance > mRNA deadenylation-dependent decay > exoribonuclease (XRN4) (1):
FvH4_6g03690

RNA processing > RNA surveillance > mRNA deadenylation-dependent decay > XRN4-exoribonuclease cofactor (LARP1) (1):
FvH4_3g27710

RNA processing > RNA surveillance > mRNA deadenylation-dependent decay > mRNA decay factor (PAT1) (2):
FvH4_3g15840 FvH4_6g39760

RNA processing > RNA surveillance > mRNA deadenylation-dependent decay > mRNA helicase (DHH1/DDX6) (1):
FvH4_7g13810

RNA processing > RNA surveillance > mRNA deadenylation-dependent decay > exoribonuclease (SOV) (1):
- FvH4_2g26510
